AGORA2 Fusobacterium nucleatum subsp animalis 11 3 2: Cell wall biosynthesis
Organism: Fusobacterium nucleatum subsp animalis 11 3 2
24 reactions and 32 genes.

1. R07384 (CDPEAS)
   CMP + 2 proton + Plasmenylethanolamine ⇌ 1-Alkenyl-2-acylglycerol + CDP-ethanolamine(1-)  (cytosol)
   Genes: mraY [WP_005905257.1] or HMPREF0401_RS06355

2. Ethanolamine ammonia-lyase (ETHAAL), EC 4.3.1.7
   Ethanolamine → Acetaldehyde + Ammonium  (cytosol)
   Genes: HMPREF0401_RS01555 or HMPREF0401_RS01560 or (WP_008692884.1 or HMPREF0401_RS07355)

3. Ethanolamine phosphorylase (ETHAP), EC 4.99.1.-
   Ethanolamine + hydrogenphosphate → (2-Aminoethyl)phosphonate + Hydrogen peroxide  (cytosol)
   Genes: HMPREF0401_RS08135

4. glucosamine-1-phosphate N-acetyltransferase (G1PACT), EC 2.3.1.157
   Acetyl-CoA + D-Glucosamine 1-phosphate → N-Acetyl-D-glucosamine 1-phosphate + Coenzyme A + proton  (cytosol)
   Genes: 457403.8.1492_5_4.peg

5. Hexadecanoyl(palmitoyl)-glycerol-3-phosphate O-acyltransferase (HDG3PACT)
   Glycerol 3-phosphate + fa6coa,Iso-C16:0 CoA Isohexadecanoyl-CoA ⇌ 1-hexadecanoyl-sn-glycerol 3-phosphate + Coenzyme A  (cytosol)
   Genes: plsY [WP_005911198.1] or (HMPREF0401_RS11975 and HMPREF0401_RS03100)

6. phosphoglucosamine mutase (PGAMT), EC 5.4.2.10
   D-Glucosamine 1-phosphate ⇌ D-Glucosamine 6-phosphate  (cytosol)
   Genes: 457403.8.1107_3.peg or 457403.8.129_3.peg

7. UDPglucose:poly(glycerol-phosphate) alpha-D-glucosyltransferase (PGPAGT), EC 2.4.1.52
   (Glycerophosphate)n + UDPglucose ⇌ alpha-D-Glucosylpoly(glycerol phosphate) + proton + UDP  (cytosol)
   Genes: HMPREF0401_RS07410

8. Stearoyl-glycerol-3-phosphate O-acyltransferase (SGAT)
   Glycerol 3-phosphate + Stearoyl-CoA (n-C18:0CoA) → 1-octadecanoyl-sn-glycerol 3-phosphate + Coenzyme A  (cytosol)
   Genes: plsY [WP_005911198.1] or (HMPREF0401_RS03100 and HMPREF0401_RS11975)

9. Tetradecanoyl-CoA(myristoyl)-glycerol-3-phosphate O-acyltransferase (TDG3PACT)
   Glycerol 3-phosphate + Tetradecanoyl-CoA (n-C14:0CoA) ⇌ 1-tetradecanoyl-sn-glycerol 3-phosphate + Coenzyme A  (cytosol)
   Genes: plsY [WP_005911198.1] or (HMPREF0401_RS11975 and HMPREF0401_RS03100)

10. DTDP-4-Dehydrorhamnose 3, 5-Epimerase (TDPDRE), EC 5.1.3.13
   dTDP-4-dehydro-6-deoxy-alpha-D-glucose(2-) → dTDP-4-dehydro-6-deoxy-L-mannose(2-)  (cytosol)
   Genes: WP_008694326.1 or HMPREF0401_RS02040 or WP_008694585.1

11. UDP-N-acetylenolpyruvoylglucosamine reductase (UAPGR), EC 1.1.1.158
   proton + Nicotinamide adenine dinucleotide phosphate - reduced + UDP-N-acetyl-3-O-(1-carboxyvinyl)-D-glucosamine → Nicotinamide adenine dinucleotide phosphate + UDP-N-acetylmuramate  (cytosol)
   Genes: WP_005905253.1 or HMPREF0401_RS06375

12. UDP-N-acetylmuramoyl-L-alanine synthetase (UAMAS), EC 6.3.2.8
   L-alanine + ATP + UDP-N-acetylmuramate → ADP + proton + hydrogenphosphate + UDP-N-acetylmuramoyl-L-alanine  (cytosol)
   Genes: HMPREF0401_RS06370

13. UDP-N-acetylmuramoyl-L-alanyl-D-glutamate synthetase (UAMAGS), EC 6.3.2.9
   ATP + D-Glutamate + UDP-N-acetylmuramoyl-L-alanine → ADP + proton + hydrogenphosphate + UDP-N-acetylmuramoyl-L-alanyl-D-glutamate  (cytosol)
   Genes: WP_008693182.1 or HMPREF0401_RS06360

14. UDP-N-acetylmuramoyl-L-alanyl-D-glutamate:L-lysine ligase (AMAGLL)
   ATP + L-lysine + UDP-N-acetylmuramoyl-L-alanyl-D-glutamate ⇌ ADP + proton + hydrogenphosphate + UDP-N-acetylmuramoyl-L-alanyl-alpha-D-glutamyl-L-lysine  (cytosol)
   Genes: HMPREF0401_RS09950 or WP_008692089.1

15. UDP-N-acetylmuramoyl-L-alanyl-D-glutamyl-meso-2,6-diaminopimelate synthetase (UAAGDS), EC 6.3.2.13
   meso-2,6-Diaminoheptanedioate + ATP + UDP-N-acetylmuramoyl-L-alanyl-D-glutamate → ADP + proton + hydrogenphosphate + UDP-N-acetylmuramoyl-L-alanyl-D-gamma-glutamyl-meso-2,6-diaminopimelate  (cytosol)
   Genes: HMPREF0401_RS08300

16. UDP-N-acetylmuramoyl-L-alanyl-D-glutamyl-meso-2,6-diaminopimeloyl-D-alanyl-D-alanine synthetase (UGMDDS), EC 6.3.2.15
   D-Alanyl-D-alanine + ATP + UDP-N-acetylmuramoyl-L-alanyl-D-gamma-glutamyl-meso-2,6-diaminopimelate → ADP + proton + hydrogenphosphate + UDP-N-acetylmuramoyl-L-alanyl-D-glutamyl-meso-2,6-diaminopimeloyl-D-alanyl-D-alanine  (cytosol)

17. phospho-N-acetylmuramoyl-pentapeptide-transferase (meso-2,6-diaminopimelate) (PAPPT3), EC 2.7.8.13
   Undecaprenyl phosphate + UDP-N-acetylmuramoyl-L-alanyl-D-glutamyl-meso-2,6-diaminopimeloyl-D-alanyl-D-alanine → Undecaprenyl-diphospho-N-acetylmuramoyl-L-alanyl-D-glutamyl-meso-2,6-diaminopimeloyl-D-alanyl-D-alanine + UMP  (cytosol)
   Genes: HMPREF0401_RS06355 or mraY [WP_005905257.1]

18. UDP-N-acetylglucosamine-N-acetylmuramyl-(pentapeptide)pyrophosphoryl-undecaprenol N-acetylglucosamine transferase (UAGPT3), EC 2.4.1.227
   UDP-N-acetyl-alpha-D-glucosamine(2-) + Undecaprenyl-diphospho-N-acetylmuramoyl-L-alanyl-D-glutamyl-meso-2,6-diaminopimeloyl-D-alanyl-D-alanine → proton + Undecaprenyl-diphospho-N-acetylmuramoyl-(N-acetylglucosamine)-L-ala-D-glu-meso-2,6-diaminopimeloyl-D-ala-D-ala + UDP  (cytosol)
   Genes: HMPREF0401_RS06365 or WP_008693181.1

19. Peptidoglycan subunit synthesis (PEPGLY)
   Peptidoglycan polymer (n-1 subunits) + proton + Undecaprenyl-diphospho-N-acetylmuramoyl-(N-acetylglucosamine)-L-ala-D-glu-meso-2,6-diaminopimeloyl-D-ala-D-ala → Peptidoglycan polymer (n subunits) + Carbon dioxide + Undecaprenyl diphosphate  (cytosol)
   Genes: HMPREF0401_RS12020

20. undecaprenyl-diphosphatase (UDCPDP), EC 3.6.1.27
   Water + Undecaprenyl diphosphate → proton + hydrogenphosphate + Undecaprenyl phosphate  (cytosol)
   Genes: HMPREF0401_RS02035 or WP_008694587.1

21. phospho-N-acetylmuramoyl-pentapeptide-transferase (gamma-glutamate) (PAPPT2), EC 2.7.8.13
   UDP-N-acetylmuramoyl-L-alanyl-gamma-D-glutamyl-L-lysyl-D-alanyl-D-alanine + Undecaprenyl phosphate → Undecaprenyl-diphospho-N-acetylmuramoyl-L-alanyl-gamma-D-glutamyl-L-lysyl-D-alanyl-D-alanine + UMP  (cytosol)
   Genes: mraY [WP_005905257.1] or HMPREF0401_RS06355

22. UDP-N-acetylglucosamine-N-acetylmuramyl-(pentapeptide)pyrophosphoryl-undecaprenol N-acetylglucosamine transferase (UAGPT2), EC 2.4.1.227
   Undecaprenyl-diphospho-N-acetylmuramoyl-L-alanyl-gamma-D-glutamyl-L-lysyl-D-alanyl-D-alanine + UDP-N-acetyl-alpha-D-glucosamine(2-) → proton + Undecaprenyl-diphospho-N-acetylmuramoyl-(N-acetylglucosamine)-L-alanyl-gamma-D-glutamyl-L-lysyl-D-alanyl-D-alanine + UDP  (cytosol)
   Genes: HMPREF0401_RS06365 or WP_008693181.1

23. Undecaprenyl diphosphate synthase (UDCPDPS), EC 2.5.1.31
   Farnesyl diphosphate + 8 Isopentenyl diphosphate → 8 Diphosphate + Undecaprenyl diphosphate  (cytosol)
   Genes: HMPREF0401_RS07795

24. URFGTT, EC 2.1.1.-
   2-Octaprenyl-6-methoxy-1,4-benzoquinone + S-Adenosyl-L-methionine → 2-Octaprenyl-3-methyl-6-methoxy-1,4-benzoquinone + S-Adenosyl-L-homocysteine + proton  (cytosol)
   Genes: 457403.8.1439_13.peg